Methane metabolism - Xanthomonas albilineans
KEGG pathway xal00680
Organism: Xanthomonas albilineans (Prokaryotes > Bacteria > other Gammaproteobacteria > Xanthomonas)
Genes are placed on KEGG's reference pathway by orthology. The organism may not use every step.
Class: Metabolism > Energy metabolism

Methane is metabolized principally by methanotrophs and methanogens in the global carbon cycle. Methanotrophs consume methane as the only source of carbon, while methanogens produce methane as a metabolic byproduct. Methylotrophs, which are microorganisms that can obtain energy for growth by oxidizing one-carbon compounds, such as methanol and methane, are situated between methanotrophs and methanogens. Methanogens can obtain energy for growth by converting a limited number of substrates to methane under anaerobic conditions. Three types of methanogenic pathways are known: CO2 to methane, methanol to methane, and acetate to methane. Methanogens use 2-mercaptoethanesulfonate (CoM; coenzyme M) as the terminal methyl carrier in methanogenesis and have four enzymes for CoM biosynthesis. Coenzyme B-Coenzyme M heterodisulfide reductase (Hdr), requiring for the final reaction steps of methanogenic pathway, is divided into two types: cytoplasmic HdrABC in most methanogens and membrane-bound HdrED in Methanosarcina species. In methanotrophs and methyltrophs methane is oxidized to form formaldehyde, which is at the diverging point for further oxidation to CO2 for energy source and assimilation for biosynthesis. There are three pathways that convert formaldehyde to C2 or C3 compounds: serine pathway, ribulose monophosphate pathway, and xylulose monophosphate pathway. The first two pathways are found in prokaryotes and the third is found in yeast. As a special case of methylotrophs, various amines can be used as carbon sources in trimethylamine metabolism.

Serine biosynthesis, glycerate-3P => serine (module M00020, partly present):
Step 1: 3-Phospho-D-glycerate => 3-Phosphonooxypyruvate. 3-Phospho-D-glycerate + NAD+ <=> 3-Phosphonooxypyruvate + NADH + H+ (R01513, EC 1.1.1.95). Catalysed by D-3-phosphoglycerate dehydrogenase / 2-oxoglutarate reductase: serA (XALC_0394), serA (XALC_1326).
Step 2: 3-Phosphonooxypyruvate => O-Phospho-L-serine. O-Phospho-L-serine + 2-Oxoglutarate <=> 3-Phosphonooxypyruvate + L-Glutamate (R04173, EC 2.6.1.52). Catalysed by phosphoserine aminotransferase: serC (XALC_1704).
Step 3: O-Phospho-L-serine => L-Serine. Reaction R00582. No gene is listed for this step.

Further reactions:
  Glycine => L-Serine. 5,10-Methylenetetrahydrofolate + Glycine + H2O <=> Tetrahydrofolate + L-Serine (R00945, EC 2.1.2.1). Catalysed by glycine hydroxymethyltransferase: glyA (XALC_2843).
  2-Phospho-D-glycerate <=> Phosphoenolpyruvate. 2-Phospho-D-glycerate <=> Phosphoenolpyruvate + H2O (R00658, EC 4.2.1.11). Catalysed by enolase 1/2/3: eno (XALC_1151).
  Phosphoenolpyruvate => Oxaloacetate. Orthophosphate + Oxaloacetate <=> H2O + Phosphoenolpyruvate + CO2 (R00345, EC 4.1.1.31). Catalysed by phosphoenolpyruvate carboxylase: ppc (XALC_2789).
  Oxaloacetate => (S)-Malate. (S)-Malate + NAD+ <=> Oxaloacetate + NADH + H+ (R00342, EC 1.1.1.37). Catalysed by malate dehydrogenase: mdh (XALC_0546).
  Acetate <=> Acetyl-CoA. ATP + Acetate + CoA <=> AMP + Diphosphate + Acetyl-CoA (R00235, EC 6.2.1.1). Catalysed by acetyl-CoA synthetase: acsA (XALC_0092).
  (2R)-3-Sulfolactate => 3-Sulfopyruvate. (2R)-3-Sulfolactate + NAD+ <=> 3-Sulfopyruvate + NADH + H+ (R07136, EC 1.1.1.37). Catalysed by malate dehydrogenase: mdh.
  Glycerone phosphate <=> D-Fructose 1,6-bisphosphate. D-Fructose 1,6-bisphosphate <=> Glycerone phosphate + D-Glyceraldehyde 3-phosphate (R01068, EC 4.1.2.13). Catalysed by fructose-bisphosphate aldolase, class I: XALC_2301.
  D-Fructose 6-phosphate => D-Fructose 1,6-bisphosphate. ATP + D-Fructose 6-phosphate <=> ADP + D-Fructose 1,6-bisphosphate (R00756, EC 2.7.1.11). Catalysed by ATP-dependent phosphofructokinase / diphosphate-dependent phosphofructokinase: pfkA (XALC_0767).
  L-Serine => 5,10-Methylenetetrahydromethanopterin. L-Serine + 5,6,7,8-Tetrahydromethanopterin <=> 5,10-Methylenetetrahydromethanopterin + Glycine + H2O (R09099, EC 2.1.2.1). Catalysed by glycine hydroxymethyltransferase: glyA.
  2-Phospho-D-glycerate <=> 3-Phospho-D-glycerate (R01518, EC 5.4.2.11). Catalysed by 2,3-bisphosphoglycerate-dependent phosphoglycerate mutase: gpmA (XALC_2067).
  Pyruvate => Phosphoenolpyruvate. ATP + Pyruvate + H2O <=> AMP + Phosphoenolpyruvate + Orthophosphate (R00199, EC 2.7.9.2). Catalysed by pyruvate, water dikinase: ppsA (XALC_1645).
  S-(Hydroxymethyl)glutathione => S-Formylglutathione. S-(Hydroxymethyl)glutathione + NAD+ <=> S-Formylglutathione + NADH + H+ (R06983, EC 1.1.1.284). Catalysed by S-(hydroxymethyl)glutathione dehydrogenase / alcohol dehydrogenase: XALC_0862.
  S-Formylglutathione => Formate. S-Formylglutathione + H2O <=> Formate + Glutathione (R00527, EC 3.1.2.12). Catalysed by S-formylglutathione hydrolase: XALC_0863.

Compounds on the reference map, across all species:
CO2; Pyruvate; Acetyl-CoA; Acetate; Oxaloacetate; Glycine; Glyoxylate; Formate; L-Serine; Formaldehyde; Phosphoenolpyruvate; L-Tyrosine; D-Fructose 6-phosphate; Tetrahydrofolate; Glycerone phosphate; D-Glyceraldehyde 3-phosphate; Methanol; 5,10-Methylenetetrahydrofolate; (S)-Malate; Hydroxypyruvate; Glycerone; 3-Phospho-D-glycerate; D-Ribulose 5-phosphate; Methylamine; Acetyl phosphate; D-Xylulose 5-phosphate; CO; D-Glycerate; 2-Oxoadipate; D-Fructose 1,6-bisphosphate; Tyramine; Dimethylamine; Trimethylamine; Sulfoacetaldehyde; 2-Phospho-D-glycerate; Methanofuran; Coenzyme F420; Formylmethanofuran; O-Phospho-L-serine; S-Formylglutathione; N-Methyl-L-glutamate; Reduced coenzyme F420; Trimethylamine N-oxide; 5,6,7,8-Tetrahydromethanopterin; 5-Formyl-5,6,7,8-tetrahydromethanopterin; Methane; 3-Phosphonooxypyruvate; Coenzyme M; 2-(Methylthio)ethanesulfonate; 5,10-Methenyltetrahydromethanopterin; L-Malyl-CoA; 5,10-Methylenetetrahydromethanopterin; 5-Methyl-5,6,7,8-tetrahydromethanopterin; Coenzyme B; 5-Amino-6-(1-D-ribitylamino)uracil; Coenzyme M 7-mercaptoheptanoylthreonine-phosphate heterodisulfide; 3-Sulfopyruvate; D-arabino-Hex-3-ulose 6-phosphate; (2R)-O-Phospho-3-sulfolactate; (2R)-3-Sulfolactate; S-(Hydroxymethyl)glutathione; (R)-(Homo)2-citrate; 2-Oxopimelate; 2-Oxosuberate; 7-Oxoheptanoic acid; 7-Mercaptoheptanoic acid; 7-Mercaptoheptanoylthreonine; (-)-threo-Iso(homo)2-citrate; (R)-(Homo)3-citrate; (-)-threo-Iso(homo)3-citrate; 5-Methyl-H4SPT; Tetrahydrosarcinapterin; Coenzyme F420-3; Coenzyme F420-1; Coenzyme F420-0; 7,8-Didemethyl-8-hydroxy-5-deazariboflavin; (2S)-Lactyl-2-diphospho-5'-guanosine; (2S)-2-Phospholactate; cis-(Homo)2-aconitate; cis-(Homo)3-aconitate; gamma-Glutamyltyramine; (5-Formylfuran-3-yl)methyl phosphate; [5-(Aminomethyl)furan-3-yl]methyl phosphate; [5-(Aminomethyl)furan-3-yl]methyl diphosphate; (4-{4-[2-(gamma-L-Glutamylamino)ethyl]phenoxymethyl}furan-2-yl)methanamine; 5-Amino-5-(4-hydroxybenzyl)-6-(D-ribitylimino)-5,6-dihydrouracil; Dehydro coenzyme F420-0; Enolpyruvoyl-2-diphospho-5'-guanosine

Related pathways:
  Glycolysis / Gluconeogenesis; Pentose phosphate pathway; Glycine, serine and threonine metabolism; Lysine biosynthesis; Glyoxylate and dicarboxylate metabolism; Other carbon fixation pathways; Riboflavin metabolism; Folate biosynthesis; Nitrogen metabolism; Sulfur metabolism
